Polypeptide chain elongation in Pseudorhodoferax soli

Class: Protein biosynthesis. Proteins placed by automatic annotation (unreviewed entries).

Other members. Genes: efp (DES41_102179, A0A368Y0T6)
